DUMP biosynthesis in Polynucleobacter victoriensis

Class: Pyrimidine metabolism. Proteins placed by automatic annotation (unreviewed entries).

Sub-pathway: dUMP from dCTP (dUTP route)
Step 1 of 2: dCTP deaminase (EC 3.5.4.13). Genes: dcd (SAMN06295916_0466, A0A212T5R8)
  dCTP + H2O + H(+) = dUTP + NH4(+) [RHEA:22680]
Step 2 of 2: dUTP diphosphatase (EC 3.6.1.23). Genes: dut (SAMN06295916_1221, A0A212TGX7)
  dUTP + H2O = dUMP + diphosphate + H(+) [RHEA:10248]
